Organism: Amycolatopsis tolypomycina. Proteins placed by automatic annotation (unreviewed entries).

Sub-pathway: GMP from XMP (L-Gln route)
Step 1 of 1: GMP synthase (glutamine-hydrolyzing) (EC 6.3.5.2). Genes: guaA (SAMN04489727_0979, A0A1H4IK04)
  XMP + L-glutamine + ATP + H2O = GMP + L-glutamate + AMP + diphosphate + 2 H(+) [RHEA:11680]

Pathway: GMP biosynthesis (purine metabolism) in Amycolatopsis tolypomycina.
